Hydrogen sulfide biosynthesis in Streptomyces colonosanans

Class: Sulfur metabolism. Proteins placed by automatic annotation (unreviewed entries).

Sub-pathway: sulfite from sulfate
Step 1 of 3: sulfate adenylyltransferase (EC 2.7.7.4). Genes: cysD (BIV24_18725, A0A1S2P8Q2)
  sulfate + ATP + H(+) = adenosine 5'-phosphosulfate + diphosphate [RHEA:18133]
